# Amino acid metabolism > biosynthesis > pyruvate family > pyruvate-derived amino acids > leucine > 2-isopropylmalate synthase

Organism: Lupinus albus
Source: MapMan bin assignment (PLAZA 5.0)

Genes assigned to this bin (2):
- Lalb_Chr07g0191381
- Lalb_Chr06g0164461

Identifier: 4.1.3.2.5.1
Parent bin: Amino acid metabolism > biosynthesis > pyruvate family > pyruvate-derived amino acids > leucine
